Pathway: Biosynthesis of various other secondary metabolites - Serratia ureilytica
KEGG pathway suri00997
Organism: Serratia ureilytica (Prokaryotes > Bacteria > Enterobacteria > Serratia)
The steps and any description are KEGG's general ones. This genome's genes are matched to them by orthology.
Class: Metabolism > Biosynthesis of other secondary metabolites

Paerucumarin biosynthesis, tyrosine => paerucumarin (module M01068, partly present)
1. L-Tyrosine => (2S)-3-(4-Hydroxyphenyl)-2-isocyanopropanoate. L-Tyrosine + D-Ribulose 5-phosphate <=> (2S)-3-(4-Hydroxyphenyl)-2-isocyanopropanoate + Hydroxyacetone + Formaldehyde + Orthophosphate + H2O (R12150, EC 4.1.99.24). Catalysed by L-tyrosine isonitrile synthase: J0X03_20650.
2. (2S)-3-(4-Hydroxyphenyl)-2-isocyanopropanoate => (2E)-3-(4-Hydroxyphenyl)-2-isocyanoprop-2-enoate. (2S)-3-(4-Hydroxyphenyl)-2-isocyanopropanoate + 2-Oxoglutarate + Oxygen <=> (2E)-3-(4-Hydroxyphenyl)-2-isocyanoprop-2-enoate + Succinate + CO2 + H2O (R12081, EC 1.14.20.9). Catalysed by L-tyrosine isonitrile desaturase/decarboxylase: J0X03_20645.
3. (2E)-3-(4-Hydroxyphenyl)-2-isocyanoprop-2-enoate => Paerucumarin. Reaction R12884. No gene is listed for this step.
